EMBL GEMs Arthrospira platensis NIES 39: Membrane Lipid Metabolism
Organism: Arthrospira platensis NIES 39
22 reactions and 10 genes.
The model file names no subsystems; reactions are grouped by the subsystem or pathway that their identifiers have in BiGG, VMH, KEGG or MetaCyc, so a group may be only a fragment of its pathway.

reaction | equation | compartment | EC | gene rule | PMID
ACACT1r: Acetyl-CoA C-acetyltransferase | 2 Acetyl-CoA <=> Acetoacetyl-CoA + CoA | cytosol | 2.3.1.9 | WP_006617472.1 | -
ACCOAC: Acetyl-CoA carboxylase | Acetyl-CoA + ATP + Bicarbonate => ADP + H+ + Malonyl-CoA + Phosphate | cytosol | 6.4.1.2 | WP_006616582.1 and WP_006616771.1 and WP_006619603.1 and WP_014276847.1 | -
MCOATA: Malonyl-CoA-ACP transacylase | Acyl carrier protein + Malonyl-CoA <=> CoA + Malonyl-[acyl-carrier protein] | cytosol | 2.3.1.86 | WP_006617508.1 | -
KAS14: Beta-ketoacyl-ACP synthase | Acetyl-ACP + H+ + Malonyl-[acyl-carrier protein] => Acyl carrier protein + Acetoacetyl-ACP + CO2 | cytosol | 2.3.1.86 | WP_006617507.1 or WP_014277471.1 | -
ACOATA: Acetyl-CoA ACP transacylase | Acyl carrier protein + Acetyl-CoA <=> Acetyl-ACP + CoA | cytosol | 2.3.1.86 | WP_014275681.1 or WP_014277471.1 | -
KAS15: Beta-ketoacyl-ACP synthase (2) | Acetyl-CoA + H+ + Malonyl-[acyl-carrier protein] => Acetoacetyl-ACP + CO2 + CoA | cytosol | 2.3.1.180 | WP_014275681.1 or WP_014277471.1 | -
MACPD: Malonyl-ACP decarboxylase | H+ + Malonyl-[acyl-carrier protein] => Acetyl-ACP + CO2 | cytosol | 4.1.1.87 | WP_014277471.1 | -
CTECOAI6: 3-cis-2-trans-enoyl-CoA isomerase | Tetradecenoyl-CoA (n-C14:1CoA) <=> Trans-Tetradec-2-enoyl-CoA | cytosol | 5.3.3.8 | WP_006617201.1 | -
CTECOAI7: 3-cis-2-trans-enoyl-CoA isomerase | Hexadecenoyl-CoA (n-C16:1CoA) <=> Trans-Hexadec-2-enoyl-CoA | cytosol | 5.3.3.8 | WP_006617201.1 | -
CTECOAI8: 3-cis-2-trans-enoyl-CoA isomerase | Octadecenoyl-CoA (n-C18:1CoA) <=> Trans-Octadec-2-enoyl-CoA | cytosol | 5.3.3.8 | WP_006617201.1 | -
ECOAH1: 3-hydroxyacyl-CoA dehydratase (3-hydroxybutanoyl-CoA) | (S)-3-Hydroxybutanoyl-CoA <=> Crotonoyl-CoA + H2O | cytosol | 4.2.1.55 | - | -
HACD1i: 3-hydroxyacyl-CoA dehydrogenase (acetoacetyl-CoA) | (S)-3-Hydroxybutanoyl-CoA + NAD+ => Acetoacetyl-CoA + H+ + NADH | cytosol | 1.1.1.35 | WP_006617201.1 | -
HACD2: 3-hydroxyacyl-CoA dehydrogenase (3-oxohexanoyl-CoA) | 3-Oxohexanoyl-CoA + H+ + NADH <=> (S)-3-Hydroxyhexanoyl-CoA + NAD+ | cytosol | 1.1.1.35 | - | -
HACD2i: 3-hydroxyacyl-CoA dehydrogenase (3-oxohexanoyl-CoA) | (S)-3-Hydroxyhexanoyl-CoA + NAD+ => 3-Oxohexanoyl-CoA + H+ + NADH | cytosol | 1.1.1.35 | WP_006617201.1 | -
HACD3: 3-hydroxyacyl-CoA dehydrogenase (3-oxooctanoyl-CoA) | 3-Oxooctanoyl-CoA + H+ + NADH <=> (S)-3-Hydroxyoctanoyl-CoA + NAD+ | cytosol | 1.1.1.35 | - | -
HACD3i: 3-hydroxyacyl-CoA dehydrogenase (3-oxooctanoyl-CoA) | (S)-3-Hydroxyoctanoyl-CoA + NAD+ => 3-Oxooctanoyl-CoA + H+ + NADH | cytosol | 1.1.1.35 | WP_006617201.1 | -
HACD4: 3-hydroxyacyl-CoA dehydrogenase (3-oxodecanoyl-CoA) | 3-Oxodecanoyl-CoA + H+ + NADH <=> (S)-3-Hydroxydecanoyl-CoA + NAD+ | cytosol | 1.1.1.35 | - | -
HACD4i: 3-hydroxyacyl-CoA dehydrogenase (3-oxodecanoyl-CoA) | (S)-3-Hydroxydecanoyl-CoA + NAD+ => 3-Oxodecanoyl-CoA + H+ + NADH | cytosol | 1.1.1.35 | WP_006617201.1 | -
HACD5: 3-hydroxyacyl-CoA dehydrogenase (3-oxododecanoyl-CoA) | 3-Oxododecanoyl-CoA + H+ + NADH <=> (S)-3-Hydroxydodecanoyl-CoA + NAD+ | cytosol | 1.1.1.35 | - | -
HACD5i: 3-hydroxyacyl-CoA dehydrogenase (3-oxododecanoyl-CoA) | (S)-3-Hydroxydodecanoyl-CoA + NAD+ => 3-Oxododecanoyl-CoA + H+ + NADH | cytosol | 1.1.1.35 | WP_006617201.1 | -
HACD8: 3-hydroxyacyl-CoA dehydrogenase (3-oxooctadecanoyl-CoA), peroxisomal | 3-Oxooctadecanoyl-CoA + H+ + NADH <=> (S)-3-Hydroxyoctadecanoyl-CoA + NAD+ | cytosol | 1.1.1.35 | - | -
HACD8i: 3-hydroxyacyl-CoA dehydrogenase (3-oxooctadecanoyl-CoA) | (S)-3-Hydroxyoctadecanoyl-CoA + NAD+ => 3-Oxooctadecanoyl-CoA + H+ + NADH | cytosol | 1.1.1.35 | WP_006617201.1 | -